Target: Xpc
Organism: Mus musculus (translated from human by orthology)
Identifier: P51612
Protein name: DNA repair protein complementing XP-C cells homolog

Regulation collected from pathway and interaction resources:
- Tp53 (Cellular tumor antigen p53) activates Xpc [ACSN, SPIKE; PMID 10367887, 10779360, 10962562, 12496474, 12771027, 19004803, 20066118, 20182602, 20457558, 21340684, 6396087, 9346961, 9892649, 12242345, 12967652]
- Ddb2 (DNA damage-binding protein 2) activates Xpc [BioGRID, HPRD, SPIKE, Wang; PMID 22039351, 23319653, 29604309, 15882621, 19740755]
- Gtf2h1 activates Xpc [DIP, HINT, HPRD, Wang; PMID 26278177, 10734143, 34591642, 37076618, 11259578]
- Xpa (DNA repair protein complementing XP-A cells homolog) activates Xpc [BioGRID, HINT, Wang; PMID 12486030, 37076618]
- Atm (Serine-protein kinase ATM) acts on Xpc [SPIKE; PMID 17525332]
- Atr activates Xpc [SIGNOR; PMID 23422745]
- Csnk2a1 (Casein kinase II subunit alpha) activates Xpc [PhosphoSite, SIGNOR; PMID 29660033]
- E2f1 (Transcription factor E2F1) activates Xpc [SPIKE; PMID 19376752]
- Ercc2 (General transcription and DNA repair factor IIH helicase subunit XPD) activates Xpc [HINT, Wang; PMID 37076618]
- Gtf2h3 (General transcription factor IIH subunit 3) activates Xpc [HINT, Wang; PMID 37076618]
- Gtf2h4 (General transcription factor IIH subunit 4) activates Xpc [HINT, Wang; PMID 37076618]
- Ppm1d (Protein phosphatase 1D) inhibits Xpc [SPIKE; PMID 20451471]
- Smarca4 (SWI/SNF-related matrix-associated actin-dependent regulator of chromatin subfamily A member 4) activates Xpc [SPIKE; PMID 19740755]
- Signalling regulators without a cited paper, each activates Xpc: Ercc5, Gtf2h2 [Wang]
- Tp53 (Cellular tumor antigen p53) induces transcription of Xpc [ExTRI, ReMap, RegNetwork, TRED, TRRUST, DoRothEA confidence A; PMID 12242345, 12771027, 12967652, 15927209, 16357511, 22336944, 23050045]
- Sp1 induces transcription of Xpc [ExTRI, TRRUST, DoRothEA confidence D; PMID 19934262, 21507255]
- Ar (Androgen receptor) regulates transcription of Xpc [HTRIdb; PMID 20610535]
- Brca1 (Breast cancer type 1 susceptibility protein homolog) induces transcription of Xpc [ENCODE-proximal, TRRUST; PMID 12647291]
- Creb1 (Cyclic AMP-responsive element-binding protein 1) induces transcription of Xpc [ExTRI, NTNU.Curated, TRRUST, DoRothEA confidence D; PMID 21507255]
- E2f1 (Transcription factor E2F1) induces transcription of Xpc [ExTRI, NTNU.Curated, PAZAR, DoRothEA confidence D; PMID 19376752]
- E2f4 (Transcription factor E2F4) represses transcription of Xpc [ExTRI, NTNU.Curated; PMID 19644500]
- Hif1a (Hypoxia-inducible factor 1-alpha) induces transcription of Xpc [ExTRI, TRRUST, DoRothEA confidence D; PMID 19934262]
- Sirt1 (NAD-dependent protein deacetylase sirtuin-1) represses transcription of Xpc [TRRUST; PMID 21149730]
- Tp63 (Tumor protein 63) induces transcription of Xpc [TRRUST, DoRothEA confidence D; PMID 17984111]
- Phosphorylation at Ser93 by Csnk2a1 [PhosphoSite, SIGNOR; PMID 29660033]
- Binding partners, no direction known: Cetn2 [HINT, HPRD, IntAct, LMPID, SPIKE; PMID 11279143, 16533048, 16627479, 17897675, 21962512, 33961781, 34591612, 34591642, 35271311, 37076618]; Cetn3 [BioGRID, HINT; PMID 30251372, 33961781, 34591612, 34591642]; Clspn [SPIKE; PMID 17196446]; Lsm3 [HPRD, SPIKE; PMID 15231747, 17145710]; Rad23a [HINT, HPRD, Lit-BM-17, SPIKE; PMID 24258024, 33961781, 34591612, 34591642, 9164480, 9372924, 16713569]; Rad23b [BioGRID, HINT, HPRD, IntAct, Lit-BM-17, SPIKE, Wang; PMID 10873465, 9372923, 9734359, 10488153, 11259578, 11279143, 24258024, 33961781, 34591612, 34591642, 37076618, 9164480, 9372924, 21962512, 17154534, 22431748, 16713569]; Smad1 [HPRD, SPIKE; PMID 15231748]; Tdg [HPRD, Lit-BM-17; PMID 12505994]; Xpc [HINT, HPRD; PMID 16627479, 17897675, 11279143]